Glycine biosynthesis in Flavobacterium columnare

Class: Amino-acid biosynthesis. Proteins placed by automatic annotation (unreviewed entries).

Sub-pathway: glycine from L-serine
Step 1 of 1: glycine hydroxymethyltransferase (EC 2.1.2.1). Genes: glyA (EH230_05005, A0A2N9PBR1)
  (6R)-5,10-methylene-5,6,7,8-tetrahydrofolate + glycine + H2O = (6S)-5,6,7,8-tetrahydrofolate + L-serine [RHEA:15481]
